Pathway: Fructose and mannose metabolism - Marinilactibacillus sp. 15R
KEGG pathway marr00051
Organism: Marinilactibacillus sp. 15R (Prokaryotes > Bacteria > Bacilli > Marinilactibacillus)
The steps and any description are KEGG's general ones. This genome's genes are matched to them by orthology.
Class: Metabolism > Carbohydrate metabolism

Reactions
D-Fructose 6-phosphate <=> D-Mannose 6-phosphate. D-Mannose 6-phosphate <=> D-Fructose 6-phosphate (R00772, EC 5.3.1.8). Catalysed by mannose-6-phosphate isomerase: BKP56_03720, BKP56_06170.
D-Fructose => D-Fructose 6-phosphate. ATP + D-Fructose <=> ADP + D-Fructose 6-phosphate (R00760, EC 2.7.1.4). Catalysed by fructokinase: BKP56_06660.
D-Fructose 6-phosphate => D-Fructose 1,6-bisphosphate. ATP + D-Fructose 6-phosphate <=> ADP + D-Fructose 1,6-bisphosphate (R00756, EC 2.7.1.11). Catalysed by 6-phosphofructokinase 1: BKP56_08475.
D-Fructose 1,6-bisphosphate => D-Fructose 6-phosphate. D-Fructose 1,6-bisphosphate + H2O <=> D-Fructose 6-phosphate + Orthophosphate (R00762, EC 3.1.3.11). Catalysed by fructose-1,6-bisphosphatase III: BKP56_00885.
D-Fructose 1,6-bisphosphate <=> D-Glyceraldehyde 3-phosphate. D-Fructose 1,6-bisphosphate <=> Glycerone phosphate + D-Glyceraldehyde 3-phosphate (R01068, EC 4.1.2.13). Catalysed by fructose-bisphosphate aldolase, class I: BKP56_04060, BKP56_12960.
D-Glyceraldehyde 3-phosphate <=> Glycerone phosphate (R01015, EC 5.3.1.1). Catalysed by triosephosphate isomerase (TIM): BKP56_00100, BKP56_11320, BKP56_13400.
D-Fructose 1-phosphate <=> Glycerone phosphate + D-Glyceraldehyde (R02568, EC 4.1.2.13). Catalysed by fructose-bisphosphate aldolase, class I: BKP56_04060, BKP56_12960.
D-Fructose 1-phosphate => D-Fructose 1,6-bisphosphate. ATP + D-Fructose 1-phosphate <=> ADP + D-Fructose 1,6-bisphosphate (R13203, EC 2.7.1.56). Catalysed by 1-phosphofructokinase: BKP56_02315.
D-Fructose => D-Fructose 1-phosphate. Protein N(pi)-phospho-L-histidine + D-Fructose <=> Protein histidine + D-Fructose 1-phosphate (R03232, EC 2.7.1.202). Catalysed by fructose PTS system EIIA component: BKP56_02815; fructose PTS system EIIB component: BKP56_02810; fructose PTS system EIIBC or EIIC component: BKP56_02310.
D-Mannose => D-Mannose 6-phosphate. Protein N(pi)-phospho-L-histidine + D-Mannose <=> Protein histidine + D-Mannose 6-phosphate (R02630, EC 2.7.1.191). Catalysed by mannose PTS system EIIA component: BKP56_04115, BKP56_05140, BKP56_11380; mannose PTS system EIIAB component: BKP56_03915, BKP56_05145, BKP56_12370; mannose PTS system EIIC component: BKP56_03920; mannose PTS system EIID component: BKP56_03925.
L-Rhamnose <=> L-Rhamnulose (R02437, EC 5.3.1.14). Catalysed by L-rhamnose isomerase: BKP56_10840.
L-Rhamnulose => L-Rhamnulose 1-phosphate. ATP + L-Rhamnulose <=> ADP + L-Rhamnulose 1-phosphate (R03014, EC 2.7.1.5). Catalysed by rhamnulokinase: BKP56_10845.
L-Rhamnulose 1-phosphate => (S)-Lactaldehyde + Glycerone phosphate. L-Rhamnulose 1-phosphate <=> Glycerone phosphate + (S)-Lactaldehyde (R02263, EC 4.1.2.19). Catalysed by rhamnulose-1-phosphate aldolase: BKP56_10835.
D-Sorbitol <=> D-Fructose. D-Sorbitol + NAD+ <=> D-Fructose + NADH + H+ (R00875, EC 1.1.1.14). Catalysed by L-iditol 2-dehydrogenase: BKP56_10670, BKP56_10675.
D-Sorbitol => Sorbitol 6-phosphate. Protein N(pi)-phospho-L-histidine + D-Sorbitol <=> Protein histidine + Sorbitol 6-phosphate (R05820, EC 2.7.1.198). Catalysed by glucitol/sorbitol PTS system EIIA component: BKP56_12745; glucitol/sorbitol PTS system EIIB component: BKP56_12750; glucitol/sorbitol PTS system EIIC component: srlA (BKP56_12755).
Sorbitol 6-phosphate <=> D-Fructose 6-phosphate. Sorbitol 6-phosphate + NAD+ <=> D-Fructose 6-phosphate + NADH + H+ (R07133, EC 1.1.1.140). Catalysed by sorbitol-6-phosphate 2-dehydrogenase: BKP56_12770.
L-Fuculose 1-phosphate => (S)-Lactaldehyde + Glycerone phosphate. L-Fuculose 1-phosphate <=> Glycerone phosphate + (S)-Lactaldehyde (R02262, EC 4.1.2.17). Catalysed by L-fuculose-phosphate aldolase: BKP56_01175.
D-Allose 6-phosphate <=> D-Allulose 6-phosphate (R09030, EC 5.3.1.6). Catalysed by ribose 5-phosphate isomerase B: BKP56_10665, BKP56_11330.
D-Mannitol 1-phosphate <=> D-Fructose 6-phosphate. D-Mannitol 1-phosphate + NAD+ <=> D-Fructose 6-phosphate + NADH + H+ (R00758, EC 1.1.1.17). Catalysed by mannitol-1-phosphate 5-dehydrogenase: BKP56_00590.
Mannitol => D-Mannitol 1-phosphate. Protein N(pi)-phospho-L-histidine + Mannitol <=> Protein histidine + D-Mannitol 1-phosphate (R02704, EC 2.7.1.197). Catalysed by mannitol PTS system EIIA component: BKP56_00595; mannitol PTS system EIICBA or EIICB component: BKP56_00605.
